RNA processing > RNA surveillance > non-canonical RNA decapping and decay > decapping nuclease (DXO1)
Ceratophyllum demersum, MapMan bin assignment (PLAZA 5.0)

Identifier: 16.4.3.1
Parent bin: RNA processing > RNA surveillance > non-canonical RNA decapping and decay

Genes assigned to this bin (2):
- CDE12G0612
- CDE04G2928
